Organism: Pseudozobellia thermophila. Proteins placed by automatic annotation (unreviewed entries).

Member: 6-carboxytetrahydropterin synthase (EC 4.1.2.50). Genes: SAMN04488513_101275 (A0A1M6B3N4), SAMN04488513_110106 (A0A1M6MRG1)
  7,8-dihydroneopterin 3'-triphosphate + H2O = 6-carboxy-5,6,7,8-tetrahydropterin + triphosphate + acetaldehyde + 2 H(+) [RHEA:27966]
Member: 7-carboxy-7-deazaguanine synthase (EC 4.3.99.3). Genes: queE (SAMN04488513_10961, A0A1M6MA74)
  6-carboxy-5,6,7,8-tetrahydropterin + H(+) = 7-carboxy-7-carbaguanine + NH4(+) [RHEA:27974]

Pathway: 7-cyano-7-deazaguanine biosynthesis (purine metabolism) in Pseudozobellia thermophila.
